Organism: Chara braunii
Source: MapMan bin assignment (PLAZA 5.0)

Genes assigned to this bin (2):
- CBR_g38426
- CBR_g860

MapMan bin: RNA processing > pre-mRNA splicing > spliceosome-associated non-snRNP factor activities > splicing factor (RSZ21/22)
Identifier: 16.2.6.4
Parent bin: RNA processing > pre-mRNA splicing > spliceosome-associated non-snRNP factor activities
